UDP-L-arabinose biosynthesis II (from L-arabinose)

Organism: Solanum lycopersicum
Source: LycoCyc Gramene table (computationally predicted pathway/genome database)

Identifier: PWY-82
Synonyms: UDP-L-arabinose biosynthesis (salvage pathway)
Pathway class: UDP-sugar Biosynthesis
Evidence in the reference record: experimental
References: PMID 14426659, 10517829, 15326166

Summary (from the reference record of this pathway):
General Information: L-Arabinose, the 4-epimer of D-xylose, is a monosaccharide found primarily in plants. It is mainly present in cell wall polymers such as pectic (rhamnogalacturonan I, rhamnogalacturonan II) and hemicellulosic (xylan, xyloglucan) components, as well as in the glycosyl-moieties of proteins such as arabinogalactan proteins and extensions [PMID 10517829, 10640355]. Although little is known of the incorporation of arabinose into these polymers or the contribution of the arabinosyl-substituents to the functions of the wall polymers, it has been demonstrated that arabinose-containing polymers are derived from UDP-L-arabinose, the activated sugar used by arabinosyltransferases. The formation of UDP-L-arabinose occurs via two routes: a) a salvage pathway leading to the formation of UDP-L-arabinose from free arabinose (this pathway), and b) a de novo synthesis route involving the epimerisation of UDP-D-xylose by a UDP-D-xylose 4-epimerase (UDP-L-arabinose biosynthesis I (from UDP-xylose)). In plants, the primary role of the sugar salvage pathways is presumed to be in the recycling of sugars derived from the turnover of macromolecules such as polysaccharides, galactolipids and proteoglycans, which have sugar components. Key Notes on the Enzymes: Numerous bacterial, fungal, and mammalian sugar kinase genes have been isolated and have led to the identification of three evolutionarily distinct gene families: hexokinase, ribokinase and galactokinase families. In plants, few enzymes of the galactokinase have been described: both galactokinase and arabinokinase activities have been reported in cell-free preparations from seedlings of Phaseolus aureus [PMID 14426659, 165743]; additionally, the Arabidopsis thaliana ARA1 gene encoding an arabinose kinase (its activity was detected in crude extracts) has been cloned. The formation of UDP-L-arabinose at the end of the salvage pathway is achieved by a UDP-L-arabinose pyrophosphorylase. An enzyme with such activity has been purified from pea sprouts. This enzyme (USP for 'UDP-sugar pyrophosphorylase') was shown to have a broad range of monosaccharide substrates [PMID 15326166]. Important Note: In cell wall the majority of arabinose is in a furanose, not pyranose, configuration.

Reaction steps:
1. β-L-arabinopyranose + ATP => β-L-arabinose 1-phosphate + ADP + H+ (EC 2.7.1.46; L-ARABINOKINASE-RXN)
   enzyme: arabinose kinase||galactokinase, encoded by SGN-U584224, SGN-U566202, SGN-U566200, SGN-U566198
2. H+ + β-L-arabinose 1-phosphate + UTP => UDP-β-L-arabinopyranose + diphosphate (EC 2.7.7.37; RXN-7401)
   no enzyme is linked to this step in the database

Genes (4): SGN-U584224, SGN-U566202, SGN-U566200, SGN-U566198
